Phosphatidylethanolamine biosynthesis in Hemisphaericaspora subhashii

Class: Phospholipid metabolism. Proteins placed by automatic annotation (unreviewed entries).

Sub-pathway: phosphatidylethanolamine from CDP-diacylglycerol
Step 2 of 2: phosphatidylserine decarboxylase (EC 4.1.1.65). Genes: PSD1 (J8A68_002221, A0A8J5QS19), PSD2 (J8A68_000180, A0A8J5QY75)
  a 1,2-diacyl-sn-glycero-3-phospho-L-serine + H(+) = a 1,2-diacyl-sn-glycero-3-phosphoethanolamine + CO2 [RHEA:20828]
